Clusters of the STRING functional association network
Organism: Bordetella holmesii
Each line gives the genes, then the name.

atzF, BBB42_07770, AOB35405.1, AOB35406.1, AOB35580.1, AOB35581.1, AOB35582.1, AOB35900.1, AOB35901.1, trxA_1, AOB35903.1, AOB35904.1, AOB35905.1, AOB35906.1, AOB35907.1, AOB35908.1, BBB42_12105, AOB36177.1, AOB36178.1, AOB36179.1, AOB36180.1, AOB36181.1, AOB36182.1, AOB36183.1, AOB36184.1, AOB36185.1, AOB36186.1, AOB36188.1, AOB36189.1, AOB36256.1, AOB36257.1, AOB36258.1, AOB36259.1, AOB36260.1, AOB37346.1, AOB36261.1, AOB36262.1, AOB36574.1, AOB36575.1, AOB36850.1, AOB36851.1, AOB36852.1, AOB36853.1, AOB36865.1, AOB36866.1, AOB36867.1, AOB36868.1, AOB37187.1, AOB37188.1, AOB37189.1 -> Mixed, incl. Sulfur metabolism, and NMT1/THI5 like
BBB42_07770, AOB35405.1, AOB35406.1, AOB35580.1, AOB35581.1, AOB35582.1, AOB35900.1, AOB35901.1, trxA_1, AOB35903.1, AOB35904.1, AOB35905.1, AOB35906.1, AOB35907.1, AOB35908.1, AOB36182.1, AOB36189.1, AOB36256.1, AOB36257.1, AOB36258.1, AOB36259.1, AOB36260.1, AOB37346.1, AOB36261.1, AOB36262.1, AOB36574.1, AOB36575.1, AOB36850.1, AOB36851.1, AOB36852.1, AOB36853.1, AOB36865.1, AOB36866.1, AOB36867.1, AOB36868.1, AOB37187.1, AOB37188.1, AOB37189.1 -> Mixed, incl. Sulfur metabolism, and NMT1/THI5 like
BBB42_07770, AOB35405.1, AOB35406.1, AOB35580.1, AOB35581.1, AOB35582.1, AOB35903.1, AOB35904.1, AOB35905.1, AOB35906.1, AOB35907.1, AOB35908.1, AOB36182.1, AOB36256.1, AOB36257.1, AOB36258.1, AOB36259.1, AOB36260.1, AOB37346.1, AOB36261.1, AOB36262.1, AOB36850.1, AOB36851.1, AOB36852.1, AOB36853.1, AOB36865.1, AOB36866.1, AOB36867.1, AOB36868.1, AOB37187.1, AOB37188.1, AOB37189.1 -> Mixed, incl. Sulfur metabolism, and NMT1/THI5 like
BBB42_07770, AOB35405.1, AOB35406.1, AOB35580.1, AOB35581.1, AOB35582.1, AOB35903.1, AOB35904.1, AOB35905.1, AOB35906.1, AOB35907.1, AOB35908.1, AOB36182.1, AOB36260.1, AOB36850.1, AOB36851.1, AOB36852.1, AOB36853.1, AOB36865.1, AOB36866.1, AOB36867.1, AOB36868.1 -> Mixed, incl. Sulfur metabolism, and NMT1/THI5 like
BBB42_07770, AOB35405.1, AOB35406.1, AOB35580.1, AOB35581.1, AOB35582.1, AOB36182.1, AOB36260.1, AOB36850.1, AOB36851.1, AOB36852.1, AOB36853.1, AOB36865.1, AOB36866.1, AOB36867.1, AOB36868.1 -> Sulfur metabolism, and NMT1/THI5 like
BBB42_07770, AOB35405.1, AOB35406.1, AOB36182.1, AOB36260.1, AOB36850.1, AOB36852.1, AOB36865.1, AOB36866.1, AOB36867.1, AOB36868.1 -> Sulfur metabolism, and NMT1/THI5 like
AOB36850.1, AOB36865.1, AOB36866.1, AOB36867.1, AOB36868.1 -> Sulfur metabolism
dnaJ, dnaK, grpE, groS, groL, htpG -> ATP-dependent protein folding chaperone, and Stress response
AOB35903.1, AOB35904.1, AOB35905.1, AOB35906.1, AOB35907.1, AOB35908.1 -> Mixed, incl. Impact family, and Bacterial extracellular solute-binding proteins, family 3
AOB36256.1, AOB36257.1, AOB36258.1, AOB36259.1, AOB37346.1, AOB36261.1, AOB36262.1 -> Mixed, incl. Amidase, conserved site, and NodB homology domain
AOB35900.1, AOB35901.1, trxA_1, AOB36189.1, AOB36574.1, AOB36575.1 -> Mixed, incl. Luciferase-like domain, and Thioredoxin
atzF, BBB42_12105, AOB36177.1, AOB36178.1, AOB36179.1, AOB36180.1, AOB36181.1, AOB36183.1, AOB36184.1, AOB36185.1, AOB36186.1, AOB36188.1 -> Mixed, incl. Imelysin, and Atrazine degradation
atzF, AOB36181.1, AOB36183.1, AOB36184.1, AOB36185.1, AOB36186.1, AOB36188.1 -> Mixed, incl. Atrazine degradation, and succinate-CoA ligase complex
BBB42_12105, AOB36177.1, AOB36178.1, AOB36179.1, AOB36180.1 -> Imelysin, and Mechanosensitive ion channel MscS, C-terminal
AOB34388.1, cydA, cydB, AOB34391.1, cydD, cydC, AOB34632.1, AOB34633.1, pyrC_1, AOB36370.1, AOB36371.1, minC, minD_1, minE_2, AOB36376.1, AOB37377.1, AOB36808.1 -> Mixed, incl. Aerobic electron transport chain, and Regulation of cell cycle
minC, minD_1, minE_2, AOB37377.1, AOB36808.1 -> Regulation of cell cycle, and AAA domain
cydA, cydB, cydD, cydC, AOB36370.1, AOB36371.1 -> Aerobic electron transport chain, and Oligopeptide transport
BBB42_01150, AOB37239.1, AOB34224.1, AOB34225.1, BBB42_01475, AOB34281.1, AOB34387.1, AOB34852.1, AOB34853.1, AOB34854.1, BBB42_04685, AOB35076.1, BBB42_07665, AOB35388.1, AOB35635.1, AOB35643.1, AOB35644.1, AOB35645.1, AOB35647.1, AOB36067.1, AOB36068.1, AOB36069.1, AOB36077.1, AOB36078.1, AOB36079.1, AOB36083.1, BBB42_12400, AOB36229.1, AOB36404.1, AOB36405.1, AOB36406.1, AOB36407.1, AOB36408.1, AOB36409.1, AOB36410.1, AOB36411.1, AOB36434.1, AOB36435.1, AOB36436.1, BBB42_13775, AOB36474.1, AOB36475.1, AOB36793.1, AOB36845.1, AOB36846.1, AOB36847.1, AOB37378.1, AOB36861.1, AOB36862.1, AOB36863.1, AOB36997.1, AOB36998.1, AOB36999.1, AOB37008.1, AOB37009.1, AOB37010.1 -> Mixed, incl. Sigma factor antagonist activity, and Iron coordination entity transport
BBB42_01150, AOB37239.1, AOB34224.1, AOB34225.1, BBB42_01475, AOB34281.1, AOB34387.1, AOB34852.1, AOB34853.1, AOB34854.1, BBB42_04685, AOB35076.1, BBB42_07665, AOB35388.1, AOB35635.1, AOB35643.1, AOB35644.1, AOB35645.1, AOB35647.1, AOB36067.1, AOB36068.1, AOB36069.1, AOB36077.1, AOB36078.1, AOB36079.1, AOB36083.1, BBB42_12400, AOB36229.1, AOB36434.1, AOB36435.1, AOB36436.1, BBB42_13775, AOB36474.1, AOB36475.1, AOB36793.1, AOB36845.1, AOB36846.1, AOB36847.1, AOB37378.1, AOB36861.1, AOB36862.1, AOB36863.1, AOB36997.1, AOB36998.1, AOB36999.1, AOB37008.1, AOB37009.1, AOB37010.1 -> Mixed, incl. Sigma factor antagonist activity, and RNA polymerase sigma-70 like
AOB34224.1, AOB34225.1, BBB42_01475, AOB34281.1, AOB34387.1, AOB34852.1, AOB34853.1, AOB34854.1, BBB42_04685, AOB35076.1, AOB35643.1, AOB35644.1, AOB35645.1, AOB35647.1, AOB36067.1, AOB36068.1, AOB36069.1, AOB36077.1, AOB36078.1, AOB36079.1, AOB36083.1, BBB42_12400, AOB36229.1, AOB36434.1, AOB36435.1, AOB36436.1, BBB42_13775, AOB36474.1, AOB36475.1, AOB36793.1, AOB36845.1, AOB36846.1, AOB36847.1, AOB37378.1, AOB36861.1, AOB36862.1, AOB36863.1, AOB36997.1, AOB36998.1, AOB36999.1, AOB37008.1, AOB37009.1, AOB37010.1 -> Sigma factor antagonist activity, and RNA polymerase sigma-70 like
AOB34224.1, AOB34225.1, BBB42_01475, AOB34281.1, AOB34852.1, AOB34853.1, AOB34854.1, BBB42_04685, AOB35076.1, AOB35643.1, AOB35644.1, AOB36067.1, AOB36068.1, AOB36069.1, AOB36077.1, AOB36078.1, BBB42_12400, AOB36229.1, AOB36434.1, AOB36435.1, AOB36436.1, BBB42_13775, AOB36474.1, AOB36475.1, AOB36845.1, AOB36846.1, AOB36847.1, AOB37378.1, AOB36861.1, AOB36862.1, AOB36863.1, AOB36997.1, AOB36998.1, AOB36999.1, AOB37008.1, AOB37009.1, AOB37010.1 -> Sigma factor antagonist activity, and RNA polymerase sigma-70 like
AOB34224.1, AOB34225.1, BBB42_01475, AOB34281.1, AOB34852.1, AOB34853.1, AOB34854.1, BBB42_04685, AOB35076.1, AOB35643.1, AOB35644.1, AOB36067.1, AOB36068.1, AOB36069.1, AOB36077.1, AOB36078.1, BBB42_12400, AOB36229.1, AOB36434.1, AOB36435.1, AOB36436.1, AOB36845.1, AOB36846.1, AOB36847.1, AOB36997.1, AOB36998.1, AOB36999.1, AOB37008.1, AOB37009.1, AOB37010.1 -> FecR protein, and RNA polymerase sigma-70 like
AOB34224.1, AOB34225.1, BBB42_01475, AOB34281.1, AOB35076.1, AOB35643.1, AOB35644.1, AOB36067.1, AOB36068.1, AOB36069.1, AOB36077.1, AOB36078.1, BBB42_12400, AOB36229.1, AOB36434.1, AOB36435.1, AOB36436.1, AOB36845.1, AOB36846.1, AOB36847.1, AOB36997.1, AOB36998.1, AOB36999.1 -> FecR protein, and RNA polymerase sigma-70 like
AOB34224.1, AOB34225.1, BBB42_01475, AOB34281.1, AOB35076.1, AOB35643.1, AOB35644.1, AOB36077.1, AOB36078.1, BBB42_12400, AOB36229.1, AOB36434.1, AOB36435.1, AOB36436.1, AOB36997.1, AOB36998.1, AOB36999.1 -> FecR protein, and RNA polymerase sigma-70 like
AOB34224.1, AOB34225.1, BBB42_01475, AOB34281.1, AOB35076.1, AOB35643.1, AOB35644.1, AOB36077.1, AOB36078.1, BBB42_12400, AOB36229.1 -> FecR protein, and RNA polymerase sigma-70 like
AOB34224.1, AOB34225.1, BBB42_01475, AOB34281.1, AOB35076.1 -> FecR protein, and Sigma-70, region 4
AOB34852.1, AOB34853.1, AOB34854.1, BBB42_04685, AOB37008.1, AOB37009.1, AOB37010.1 -> Mixed, incl. Secretin/TonB, short N-terminal domain, and Protein of unknown function DUF3325
AOB34387.1, AOB35645.1, AOB35647.1, AOB36079.1, AOB36083.1, AOB36793.1 -> Siderophore transmembrane transport
AOB36406.1, AOB36407.1, AOB36408.1, AOB36409.1, AOB36410.1, AOB36411.1 -> Mixed, incl. Protein of unknown function DUF3325, and PepSY-associated TM region
AOB35764.1, AOB35984.1, AOB35985.1, fptA, AOB35987.1 -> AmpG-like permease/Acetyl-coenzyme A transporter 1, and Helix_turn_helix, arabinose operon control protein
AOB34106.1, hmuV, AOB34277.1, AOB34278.1, AOB34279.1, AOB34426.1, AOB34427.1, AOB34429.1, AOB34430.1, AOB34431.1, AOB34492.1, cpoB, pal, tolB, TolA, tolR, tolQ, YbgC, AOB37267.1, gph_1, ompA, AOB35052.1, AOB35053.1, AOB35054.1, AOB35090.1, AOB35091.1, AOB35542.1, AOB35571.1, AOB36237.1, AOB36238.1, AOB36239.1, AOB36240.1, AOB36241.1, AOB36544.1, AOB36545.1, AOB36547.1, AOB36549.1, AOB37385.1, AOB37069.1 -> Mixed, incl. ABC transporter, BtuC-like, and Protein transport
AOB34106.1, AOB34426.1, AOB34427.1, AOB34430.1, AOB34431.1, AOB34492.1, cpoB, pal, tolB, TolA, tolR, tolQ, YbgC, AOB37267.1, gph_1, ompA, AOB35052.1, AOB35053.1, AOB35054.1, AOB35090.1, AOB35091.1, AOB35542.1, AOB35571.1, AOB37385.1, AOB37069.1 -> Mixed, incl. TonB/TolA, C-terminal, and MotA/TolQ/ExbB proton channel
AOB34106.1, AOB34492.1, cpoB, pal, tolB, TolA, tolR, tolQ, YbgC, AOB35052.1, AOB35053.1, AOB35054.1, AOB35090.1, AOB35091.1, AOB35542.1, AOB35571.1, AOB37385.1, AOB37069.1 -> Mixed, incl. TonB/TolA, C-terminal, and MotA/TolQ/ExbB proton channel
AOB34492.1, cpoB, pal, tolB, TolA, tolR, tolQ, YbgC, AOB35052.1, AOB35053.1, AOB35054.1, AOB35090.1, AOB35091.1 -> Mixed, incl. MotA/TolQ/ExbB proton channel, and Biopolymer transport protein ExbD/TolR
pal, tolB, TolA, tolR, tolQ -> Mixed, incl. OmpA family, and Protein import
AOB34492.1, AOB35052.1, AOB35053.1, AOB35054.1, AOB35090.1, AOB35091.1 -> Energy transducer activity, and MotA/TolQ/ExbB proton channel
hmuV, AOB34277.1, AOB34278.1, AOB34279.1, AOB34429.1, AOB36237.1, AOB36238.1, AOB36239.1, AOB36240.1, AOB36241.1, AOB36544.1, AOB36545.1, AOB36547.1, AOB36549.1 -> ABC transporter, BtuC-like, and Periplasmic binding protein
AOB34429.1, AOB36544.1, AOB36545.1, AOB36547.1, AOB36549.1 -> Periplasmic binding protein, and ABC transporter, BtuC-like
AOB36237.1, AOB36238.1, AOB36239.1, AOB36240.1, AOB36241.1 -> ABC transporter, permease protein, BtuC-like, and Regulation of polysaccharide metabolic process
AOB34222.1, BBB42_09755, AOB35760.1, AOB35761.1, AOB35762.1, AOB35763.1, AOB36064.1 -> Mixed, incl. Bacterial Ig domain, and Virulence factor BrkB
